Ubiquinone biosynthesis in Frigidibacter albus

Class: Cofactor biosynthesis. Proteins placed by automatic annotation (unreviewed entries).

Member: 4-hydroxybenzoate polyprenyltransferase (EC 2.5.1.39). Genes: ubiA (GS660_11325, A0A6L8VHI9)
  all-trans-octaprenyl diphosphate + 4-hydroxybenzoate = 4-hydroxy-3-(all-trans-octaprenyl)benzoate + diphosphate [RHEA:27782]
Member: 2-methoxy-6-polyprenyl-1,4-benzoquinol methylase (EC 2.1.1.201); demethylmenaquinone methyltransferase (EC 2.1.1.163). Genes: ubiE (GS660_14430, A0A6L8VLQ1)
  a 2-methoxy-6-(all-trans-polyprenyl)benzene-1,4-diol + S-adenosyl-L-methionine = a 5-methoxy-2-methyl-3-(all-trans-polyprenyl)benzene-1,4-diol + S-adenosyl-L-homocysteine + H(+) [RHEA:28286]
  a 2-demethylmenaquinol + S-adenosyl-L-methionine = a menaquinol + S-adenosyl-L-homocysteine + H(+) [RHEA:42640]
Member: 3-demethylubiquinol 3-O-methyltransferase (EC 2.1.1.64); 2-polyprenyl-6-hydroxyphenol methylase (EC 2.1.1.222). Genes: ubiG (GS660_10855, A0A6L8VIL3)
  a 3-demethylubiquinol + S-adenosyl-L-methionine = a ubiquinol + S-adenosyl-L-homocysteine + H(+) [RHEA:44380]
  a 3-(all-trans-polyprenyl)benzene-1,2-diol + S-adenosyl-L-methionine = a 2-methoxy-6-(all-trans-polyprenyl)phenol + S-adenosyl-L-homocysteine + H(+) [RHEA:31411]
Other members. Genes: GS660_13200 (A0A6L8VIX2), GS660_18130 (A0A6L8VKX4), ubiB (GS660_14435, A0A6L8VMC5)
